Organism: Extibacter muris. Proteins placed by automatic annotation (unreviewed entries).

Sub-pathway: CoA from (R)-pantothenate
Step 1 of 5: pantothenate kinase (EC 2.7.1.33). Genes: coaX (E1963_12460, A0A4R4FCZ9)
  (R)-pantothenate + ATP = (R)-4'-phosphopantothenate + ADP + H(+) [RHEA:16373]
Step 3 of 5: phosphopantothenoylcysteine decarboxylase (EC 4.1.1.36); phosphopantothenate--cysteine ligase (CTP) (EC 6.3.2.5). Genes: coaBC (E1963_10725, A0A4R4FDR4)
  N-[(R)-4-phosphopantothenoyl]-L-cysteine + H(+) = (R)-4'-phosphopantetheine + CO2 [RHEA:16793]
  (R)-4'-phosphopantothenate + L-cysteine + CTP = N-[(R)-4-phosphopantothenoyl]-L-cysteine + CMP + diphosphate + H(+) [RHEA:19397]
Step 4 of 5: pantetheine-phosphate adenylyltransferase (EC 2.7.7.3). Genes: coaD (E1963_06285, A0A4R4FFB1)
  (R)-4'-phosphopantetheine + ATP + H(+) = 3'-dephospho-CoA + diphosphate [RHEA:19801]
Step 5 of 5: dephospho-CoA kinase (EC 2.7.1.24). Genes: coaE (E1963_03485, A0A4R4FHG2)
  3'-dephospho-CoA + ATP = ADP + CoA + H(+) [RHEA:18245]

Pathway: coenzyme A biosynthesis (cofactor biosynthesis) in Extibacter muris.
